Glycine biosynthesis in Corynebacterium appendicis CIP 107643

Class: Amino-acid biosynthesis. Proteins placed by automatic annotation (unreviewed entries).

Sub-pathway: glycine from L-serine
Step 1 of 1: glycine hydroxymethyltransferase (EC 2.1.2.1). Genes: glyA (SAMN05444817_11156, A0A1N7JV71)
  (6R)-5,10-methylene-5,6,7,8-tetrahydrofolate + glycine + H2O = (6S)-5,6,7,8-tetrahydrofolate + L-serine [RHEA:15481]
